Protoporphyrin-IX biosynthesis in Morella rubra

Class: Porphyrin-containing compound metabolism. Proteins placed by automatic annotation (unreviewed entries).

Sub-pathway: 5-aminolevulinate from L-glutamyl-tRNA(Glu)
Step 1 of 2: glutamyl-tRNA reductase (EC 1.2.1.70). Genes: CJ030_MR8G027694 (A0A6A1UUA5), CJ030_MR7G013520 (A0A6A1V247), CJ030_MR2G004483 (A0A6A1WFD7)
  (S)-4-amino-5-oxopentanoate + tRNA(Glu) + NADP(+) = L-glutamyl-tRNA(Glu) + NADPH + H(+) [RHEA:12344]
Step 2 of 2: glutamate-1-semialdehyde 2,1-aminomutase (EC 5.4.3.8). Genes: CJ030_MR4G008760 (A0A6A1VWZ5)
  (S)-4-amino-5-oxopentanoate = 5-aminolevulinate [RHEA:14265]

Sub-pathway: coproporphyrinogen-III from 5-aminolevulinate
Step 1 of 4: porphobilinogen synthase (EC 4.2.1.24). Genes: CJ030_MR3G018938 (A0A6A1WAN1)
  2 5-aminolevulinate = porphobilinogen + 2 H2O + H(+) [RHEA:24064]
Step 4 of 4: uroporphyrinogen decarboxylase (EC 4.1.1.37). Genes: CJ030_MR5G017350 (A0A6A1VQ87)
  uroporphyrinogen III + 4 H(+) = coproporphyrinogen III + 4 CO2 [RHEA:19865]

Sub-pathway: protoporphyrinogen-IX from coproporphyrinogen-III (O2 route)
Step 1 of 1: coproporphyrinogen oxidase (EC 1.3.3.3). Genes: CJ030_MR7G015330 (A0A6A1UYV5)
  coproporphyrinogen III + O2 + 2 H(+) = protoporphyrinogen IX + 2 CO2 + 2 H2O [RHEA:18257]

Sub-pathway: protoporphyrin-IX from protoporphyrinogen-IX
Step 1 of 1: protoporphyrinogen oxidase (EC 1.3.3.4). Genes: CJ030_MR6G025616 (A0A6A1VGR5), CJ030_MR2G021723 (A0A6A1WFU2)
  protoporphyrinogen IX + 3 O2 = protoporphyrin IX + 3 H2O2 [RHEA:25576]

Not placed at a step:
Other members. Genes: CJ030_MR7G011772 (A0A6A1V0U1), CJ030_MR3G009845 (A0A6A1W5I7), CJ030_MR0G029408 (A0A6A1WU24)
